Fatty acid biosynthesis in Lederbergia lenta

Class: Lipid metabolism. Proteins placed by automatic annotation (unreviewed entries).

Member: beta-ketoacyl-[acyl-carrier-protein] synthase III (EC 2.3.1.180); branched-chain beta-ketoacyl-[acyl-carrier-protein] synthase (EC 2.3.1.300). Genes: fabHA (NCTC4824_02983, A0A2X4WCW1)
  malonyl-[ACP] + acetyl-CoA + H(+) = 3-oxobutanoyl-[ACP] + CO2 + CoA [RHEA:12080]
  2-methylpropanoyl-CoA + malonyl-[ACP] + H(+) = 4-methyl-3-oxopentanoyl-[ACP] + CO2 + CoA [RHEA:42268]
  butanoyl-CoA + malonyl-[ACP] + H(+) = 3-oxohexanoyl-[ACP] + CO2 + CoA [RHEA:42248]
  3-methylbutanoyl-CoA + malonyl-[ACP] + H(+) = 5-methyl-3-oxohexanoyl-[ACP] + CO2 + CoA [RHEA:42272]
  hexanoyl-CoA + malonyl-[ACP] + H(+) = 3-oxooctanoyl-[ACP] + CO2 + CoA [RHEA:42256]
  propanoyl-CoA + malonyl-[ACP] + H(+) = 3-oxopentanoyl-[ACP] + CO2 + CoA [RHEA:42244]
  (2S)-2-methylbutanoyl-CoA + malonyl-[ACP] + H(+) = (4S)-4-methyl-3-oxohexanoyl-[ACP] + CO2 + CoA [RHEA:42276]
  heptanoyl-CoA + malonyl-[ACP] + H(+) = 3-oxononanoyl-[ACP] + CO2 + CoA [RHEA:42260]
  pentanoyl-CoA + malonyl-[ACP] + H(+) = 3-oxoheptanoyl-[ACP] + CO2 + CoA [RHEA:42252]
Member: 3-oxoacyl-[acyl-carrier-protein] reductase (EC 1.1.1.100). Genes: fabG_5 (NCTC4824_02700, A0A2X4ZIM6)
  a (3R)-hydroxyacyl-[ACP] + NADP(+) = a 3-oxoacyl-[ACP] + NADPH + H(+) [RHEA:17397]
Member: beta-ketoacyl-[acyl-carrier-protein] synthase I (EC 2.3.1.41); beta-ketoacyl-[acyl-carrier-protein] synthase II (EC 2.3.1.179). Genes: fabF_1 (NCTC4824_00263, A0A2X4W1A6), fabF_2 (NCTC4824_02982, A0A2X4WQD8)
  a fatty acyl-[ACP] + malonyl-[ACP] + H(+) = a 3-oxoacyl-[ACP] + holo-[ACP] + CO2 [RHEA:22836]
  (9Z)-hexadecenoyl-[ACP] + malonyl-[ACP] + H(+) = 3-oxo-(11Z)-octadecenoyl-[ACP] + holo-[ACP] + CO2 [RHEA:55040]
Other members. Genes: accB (NCTC4824_01757, A0A2X4VZF7), acpA (NCTC4824_02699, A0A2X4ZIL1)
